Pathway: Tryptophan metabolism - Pseudomonas oryziphila
KEGG pathway pory00380
Organism: Pseudomonas oryziphila (Prokaryotes > Bacteria > other Gammaproteobacteria > Pseudomonas)
Derived from the reference map by orthology, which does not show that the pathway is active here.
Class: Metabolism > Amino acid metabolism

## Reactions
  5-Hydroxy-L-tryptophan => Serotonin. 5-Hydroxy-L-tryptophan <=> Serotonin + CO2 (R02701, EC 4.1.1.28). Catalysed by aromatic-L-amino-acid/L-tryptophan decarboxylase: EJA05_11255.
  L-Tryptophan => Tryptamine. L-Tryptophan <=> Tryptamine + CO2 (R00685, EC 4.1.1.105, 4.1.1.28). Catalysed by aromatic-L-amino-acid/L-tryptophan decarboxylase: EJA05_11255.
  3-Hydroxyanthranilate => Cinnavalininate. 2 3-Hydroxyanthranilate + 4 Oxygen <=> Cinnavalininate + 2 Superoxide + 2 Hydrogen peroxide + 2 H+ (R02670, EC 1.11.1.21, 1.11.1.6). Catalysed by catalase: EJA05_00365, EJA05_02680, EJA05_12265; catalase-peroxidase: katG (EJA05_11285).
  Indole-3-acetaldehyde => Indole-3-acetate. Indole-3-acetaldehyde + NAD+ + H2O <=> Indole-3-acetate + NADH + H+ (R02678, EC 1.2.1.3). Catalysed by aldehyde dehydrogenase (NAD+): EJA05_15305.
  (Indol-3-yl)acetamide => Indole-3-acetate. (Indol-3-yl)acetamide + H2O <=> Indole-3-acetate + Ammonia (R03096, EC 3.5.1.4). Catalysed by amidase: EJA05_18110.
  3-Hydroxykynurenamine => 4,8-Dihydroxyquinoline. 3-Hydroxykynurenamine + Oxygen <=> 4,8-Dihydroxyquinoline + Ammonia + Hydrogen peroxide (R04907, EC 1.4.3.4). Catalysed by monoamine oxidase: EJA05_25925.
  2-Oxoadipate => Glutaryl-CoA. 2-Oxoadipate + CoA + NAD+ <=> Glutaryl-CoA + CO2 + NADH + H+ (R01933, EC 1.2.1.-). Catalysed by dihydrolipoyl dehydrogenase: lpdA (EJA05_19390), lpdA (EJA05_20250), lpdA (EJA05_27945); 2-oxoglutarate dehydrogenase E2 component (dihydrolipoamide succinyltransferase): odhB (EJA05_19395).
  Glutaryl-CoA => Crotonoyl-CoA. Glutaryl-CoA + Electron-transferring flavoprotein <=> Crotonoyl-CoA + Reduced electron-transferring flavoprotein + CO2 (R02488, EC 1.3.8.6). Catalysed by glutaryl-CoA dehydrogenase: EJA05_00595.
  Crotonoyl-CoA => (S)-3-Hydroxybutanoyl-CoA. (S)-3-Hydroxybutanoyl-CoA <=> Crotonoyl-CoA + H2O (R03026, EC 4.2.1.17). Catalysed by enoyl-CoA hydratase: EJA05_13305, EJA05_19070; 3-hydroxyacyl-CoA dehydrogenase / enoyl-CoA hydratase / 3-hydroxybutyryl-CoA epimerase / enoyl-CoA isomerase: fadB (EJA05_09080).
  (S)-3-Hydroxybutanoyl-CoA => Acetoacetyl-CoA. (S)-3-Hydroxybutanoyl-CoA + NAD+ <=> Acetoacetyl-CoA + NADH + H+ (R01975, EC 1.1.1.35). Catalysed by 3-hydroxyacyl-CoA dehydrogenase / enoyl-CoA hydratase / 3-hydroxybutyryl-CoA epimerase / enoyl-CoA isomerase: fadB.
  Acetoacetyl-CoA => Acetyl-CoA. 2 Acetyl-CoA <=> CoA + Acetoacetyl-CoA (R00238, EC 2.3.1.9). Catalysed by acetyl-CoA C-acetyltransferase: EJA05_19080, EJA05_24840, EJA05_04460, EJA05_12405.
  5-Hydroxykynurenine => 5-Hydroxykynurenamine. 5-Hydroxykynurenamine + CO2 <=> 5-Hydroxykynurenine (R04909, EC 4.1.1.28). Catalysed by aromatic-L-amino-acid/L-tryptophan decarboxylase: EJA05_11255.
  5-Hydroxykynurenamine => 4,6-Dihydroxyquinoline. 5-Hydroxykynurenamine + H2O + Oxygen <=> 4,6-Dihydroxyquinoline + Ammonia + Hydrogen peroxide + H2O (R04908, EC 1.4.3.4). Catalysed by monoamine oxidase: EJA05_25925.
  Serotonin => 5-Hydroxyindoleacetaldehyde. Serotonin + H2O + Oxygen <=> 5-Hydroxyindoleacetaldehyde + Ammonia + Hydrogen peroxide (R02908, EC 1.4.3.4). Catalysed by monoamine oxidase: EJA05_25925.
  5-Hydroxyindoleacetaldehyde => 5-Hydroxyindoleacetate. 5-Hydroxyindoleacetaldehyde + NAD+ + H2O <=> 5-Hydroxyindoleacetate + H+ + NADH (R04903, EC 1.2.1.3). Catalysed by aldehyde dehydrogenase (NAD+): EJA05_15305.
  Tryptamine => Indole-3-acetaldehyde. Tryptamine + H2O + Oxygen <=> Indole-3-acetaldehyde + Ammonia + Hydrogen peroxide (R02173, EC 1.4.3.4). Catalysed by monoamine oxidase: EJA05_25925.
